A KEGG organism pathway
Organism: Staphylococcus taiwanensis (Prokaryotes > Bacteria > Bacilli > Staphylococcus)
Projected from a reference pathway through KEGG orthologs, so not all of it need apply to this organism.

Reactions
2-Hydroxy-2,4-pentadienoate => 4-Hydroxy-2-oxopentanoate. 2-Hydroxy-2,4-pentadienoate + H2O <=> 4-Hydroxy-2-oxopentanoate (R02601, EC 4.2.1.80). Catalysed by 2-keto-4-pentenoate hydratase: HYI43_11830.
2-Hydroxymuconate <=> gamma-Oxalocrotonate (R03966, EC 5.3.2.6). Catalysed by 4-oxalocrotonate tautomerase: HYI43_07175.

This pathway is Dioxin degradation - Staphylococcus taiwanensis.
KEGG pathway stas00621
Class: Metabolism > Xenobiotics biodegradation and metabolism

Dioxins and dioxin-like compounds, including PCDDs, PCDFs and PCBs, are persistent organic pollutants (POPs) that are resistant to environmental degradation. However, POPs can be degraded by certain microorganisms with acquisition of a novel set of enzymes, such as biphenyl degradation by Paraburkholderia xenovorans LB400 involving four novel enzymes encoded in operon-like structures. DDT, another POP, and carbazol are also known to be degraded in similar pathways.
